Peptidoglycan biosynthesis I

Organism: Daucus carota
Source: Plant Reactome R-DCA-1119436

Inferred computationally, by protein orthology, from the curated rice pathway; names of forms and residue numbers follow that pathway's proteins.

Parent pathway: Carbohydrate metabolism

Steps, following the curated links (steps without a link are placed after those that make their inputs):

Step 1: UDP-N-acetylmuramoylalanine--D-glutamate ligase
Reaction: UDP-N-acetylmuramoyl-L-alanine + D-Glu + ATP → UDP-N-acetylmuramoyl-L-alanyl-D-glutamate + Pi + ADP
Compartment: cytosol
Catalysed by: LOC108204768, UDP-N-acetylmuramoylalanine-D-glutamate ligase activity (EC 6.3.2.9)
Where:
  D-Glu = D-glutamic acid
  UDP-N-acetylmuramoyl-L-alanyl-D-glutamate = UDP-N-acetylmuramoyl-L-alanyl-D-glutamic acid
Followed by: step 2

Step 2: UDP-N-acetylmuramoylalanyl-D-glutamate--2,6-diaminopimelate ligase
Reaction: UDP-N-acetylmuramoyl-L-alanyl-D-glutamate + meso-diaminopimelate + ATP → UDP-N-acetylmuramoyl-L-alanyl-D-glutamyl-meso-2,6-diaminoheptanedioate + Pi + ADP
Compartment: cytosol
Catalysed by: LOC108204768, UDP-N-acetylmuramoylalanine-D-glutamate ligase activity (EC 6.3.2.9)
Where:
  meso-diaminopimelate = meso-2,6-diaminopimelic acid
  UDP-N-acetylmuramoyl-L-alanyl-D-glutamyl-meso-2,6-diaminoheptanedioate = UDP-N-acetylmuramoyl-L-alanyl-D-gamma-glutamyl-meso-2,6-diaminoheptanedioic acid
Followed by: step 4

Step 3: D-alanine--D-alanine ligase
Reaction: 2 D-Ala [cytosol] + ATP [cytosol] → D-alanyl-D-alanine [cytoplasm] + Pi [cytosol] + ADP [cytosol]
Catalysed by: D-alanine--D-alanine ligase [cytosol], D-alanine-D-alanine ligase activity (EC 6.3.2.4)
Where:
  D-Ala = D-alanine
  D-alanine--D-alanine ligase = any of Homologues of phosphoribosylaminoimidazole carboxylase (LOC_OS01G10280.1), LOC108199956
  Homologues of phosphoribosylaminoimidazole carboxylase (LOC_OS01G10280.1) = any of LOC108209412, DCAR_028953
Followed by: step 4

Step 4: UDP-N-acetylmuramoylalanyl-D-glutamyl-2,6-diaminopimelate--D-alanyl- D-alanine ligase
Reaction: UDP-N-acetylmuramoyl-L-alanyl-D-glutamyl-meso-2,6-diaminoheptanedioate [cytosol] + D-alanyl-D-alanine [cytoplasm] + ATP [cytosol] → a UDP-N-acetylmuramoyl-pentapeptide [cytosol] + Pi [cytosol] + ADP [cytosol]
Catalysed by: LOC108204768 [cytosol], UDP-N-acetylmuramoylalanine-D-glutamate ligase activity (EC 6.3.2.9)

Step 5: UDP-N-acetylglucosamine 1-carboxyvinyltransferase
Reaction: UDP-GlcNAc + PEP → UDP-GlcNAc-enolpyruvate + Pi
Compartment: cytosol
Catalysed by: LOC108205747, UDP-N-acetylglucosamine 1-carboxyvinyltransferase activity (EC 2.5.1.7)
Where:
  UDP-GlcNAc = UDP-N-acetyl-alpha-D-glucosamine(2-)
  PEP = phosphonatoenolpyruvate
  UDP-GlcNAc-enolpyruvate = UDP-N-acetyl-3-O-(1-carboxyvinyl)-D-glucosamine

Participating genes (5): DCAR_028953, LOC108199956, LOC108204768, LOC108205747, LOC108209412